Organism: Marilutibacter alkalisoli. Proteins placed by automatic annotation (unreviewed entries).

Sub-pathway: N(2)-acetyl-L-ornithine from L-glutamate
Step 2 of 4: acetylglutamate kinase (EC 2.7.2.8). Genes: FKV23_10170 (A0A514BTQ2)
  N-acetyl-L-glutamate + ATP = N-acetyl-L-glutamyl 5-phosphate + ADP [RHEA:14629]
Step 3 of 4: N-acetyl-gamma-glutamyl-phosphate reductase (EC 1.2.1.38). Genes: argC (FKV23_10165, A0A514BSN5)
  N-acetyl-L-glutamate 5-semialdehyde + phosphate + NADP(+) = N-acetyl-L-glutamyl 5-phosphate + NADPH + H(+) [RHEA:21588]
Step 4 of 4: acetylornithine transaminase (EC 2.6.1.11). Genes: argD (FKV23_02705, A0A514BP20)
  N(2)-acetyl-L-ornithine + 2-oxoglutarate = N-acetyl-L-glutamate 5-semialdehyde + L-glutamate [RHEA:18049]

Sub-pathway: carbamoyl phosphate from bicarbonate
Step 1 of 1: carbamoyl-phosphate synthase (glutamine-hydrolyzing) (EC 6.3.5.5). Genes: carA (FKV23_07720, A0A514BRP8)
  hydrogencarbonate + L-glutamine + 2 ATP + H2O = carbamoyl phosphate + L-glutamate + 2 ADP + phosphate + 2 H(+) [RHEA:18633]
  L-glutamine + H2O = L-glutamate + NH4(+) [RHEA:15889]
Step 1 of 1: carbamoyl-phosphate synthase (glutamine-hydrolyzing) (EC 6.3.5.5); carbamoyl-phosphate synthase (ammonia) (EC 6.3.4.16). Genes: carB (FKV23_07725, A0A514BRJ6)
  hydrogencarbonate + L-glutamine + 2 ATP + H2O = carbamoyl phosphate + L-glutamate + 2 ADP + phosphate + 2 H(+) [RHEA:18633]
  hydrogencarbonate + NH4(+) + 2 ATP = carbamoyl phosphate + 2 ADP + phosphate + 2 H(+) [RHEA:18029]

Sub-pathway: L-arginine from L-ornithine and carbamoyl phosphate
Step 3 of 3: argininosuccinate lyase (EC 4.3.2.1). Genes: argH (FKV23_10160, A0A514BSR5)
  2-(N(omega)-L-arginino)succinate = fumarate + L-arginine [RHEA:24020]

Not placed at a step:
Member: N-acetylornithine carbamoyltransferase (EC 2.1.3.9). Genes: argF' (FKV23_10185, A0A514BSP1)
  N(2)-acetyl-L-ornithine + carbamoyl phosphate = N(2)-acetyl-L-citrulline + phosphate + H(+) [RHEA:18609]
Member. Genes: argE' (FKV23_10175, A0A514BSQ8)
  N(2)-acetyl-L-citrulline + H2O = L-citrulline + acetate [RHEA:61092]
Other members. Genes: FKV23_10180 (A0A514BSQ1)

Pathway: L-arginine biosynthesis (amino-acid biosynthesis) in Marilutibacter alkalisoli.
